Organism: Pisum sativum
Source: MapMan bin assignment (PLAZA 5.0)

FCP families (20):
Psat0s1465g0040, Psat0s3273g0040, Psat0s4383g0040, Psat1g015800, Psat1g020160, Psat1g126480, Psat1g196760, Psat2g008080, Psat3g036200, Psat3g036280, Psat3g130000, Psat3g189480, Psat3g202960, Psat3g203040, Psat4g009280, Psat5g096320, Psat5g128200, Psat5g230440, Psat7g063440, Psat7g113080

Subgroup 2 (1):
Psat4g079040

MapMan bin: Protein modification > phosphorylation > protein aspartate phosphatase superfamily
Identifier: 18.4.26
Parent bin: Protein modification > phosphorylation
Child terms with annotated genes: Protein modification > phosphorylation > protein aspartate phosphatase superfamily > FCP phosphatase families (20); Protein modification > phosphorylation > protein aspartate phosphatase superfamily > phosphatase (EYA) (1)
